Glyceraldehyde-3-phosphate dehydrogenase (Gapdh, UniProt Q9QWU4)

Organism: Rattus norvegicus
EC: 1.2.1.12; 2.6.99.-
Copies in the complex: 4

Reactions catalysed
D-Glyceraldehyde 3-phosphate + NAD + Phosphoric acid <=> Glyceric acid 1,3-biphosphate + NADH
D-Glyceraldehyde 3-phosphate + NAD => Glyceric acid 1,3-biphosphate + Phosphate + NADH

Function
Has both glyceraldehyde-3-phosphate dehydrogenase and nitrosylase activities, thereby playing a role in glycolysis and nuclear functions, respectively. Glyceraldehyde-3-phosphate dehydrogenase is a key enzyme in glycolysis that catalyzes the first step of the pathway by converting D-glyceraldehyde 3-phosphate (G3P) into 3-phospho-D-glyceroyl phosphate. Modulates the organization and assembly of the cytoskeleton. Facilitates the CHP1-dependent microtubule and membrane associations through its ability to stimulate the binding of CHP1 to microtubules. Also participates in nuclear events including transcription, RNA transport, DNA replication and apoptosis. Nuclear functions are probably due to the nitrosylase activity that mediates cysteine S-nitrosylation of nuclear target proteins such as SIRT1, HDAC2 and PRKDC. Component of the GAIT (gamma interferon-activated inhibitor of translation) complex which mediates interferon-gamma-induced transcript-selective translation inhibition in inflammation processes. Upon interferon-gamma treatment assembles into the GAIT complex which binds to stem loop-containing GAIT elements in the 3'-UTR of diverse inflammatory mRNAs (such as ceruplasmin) and suppresses their translation (By similarity).